Organism: Acrocarpospora macrocephala. Proteins placed by automatic annotation (unreviewed entries).

Member: dTDP-4-dehydrorhamnose 3,5-epimerase (EC 5.1.3.13). Genes: rmlC (Amac_017030, A0A5M3WPA2)
  dTDP-4-dehydro-6-deoxy-alpha-D-glucose = dTDP-4-dehydro-beta-L-rhamnose [RHEA:16969]
Other members. Genes: rfbD (Amac_017040, A0A5M3WIW1)

Pathway: dTDP-L-rhamnose biosynthesis (carbohydrate biosynthesis) in Acrocarpospora macrocephala.
